MapMan bin: Photosynthesis > photophosphorylation > photosystem II > assembly > assembly factor (HCF136)
Species: Citrus clementina
Database: MapMan bin assignment (PLAZA 5.0)
Identifier: 1.1.1.3.5
Parent bin: Photosynthesis > photophosphorylation > photosystem II > assembly

Genes assigned to this bin (1):
- LOC18043454 (photosystem II stability/assembly factor HCF136, chloroplastic)
